A KEGG organism pathway
Organism: Rossellomorea marisflavi (Prokaryotes > Bacteria > Bacilli > Rossellomorea)
The steps and any description are KEGG's general ones. This genome's genes are matched to them by orthology.

## Interactions and regulation (reference wiring, genes placed by orthology)
Sulfate/Thiosulfate is linked to the complex of cysA + cysW + cysT (relation type not given).
Orthophosphate is linked to the complex of pstB + pstA + pstC + pstS (relation type not given).
Teichoic acid is linked to the complex of tagH/D5E69_20315 [tagH] + D5E69_20320 [tagG]/D5E69_20560 [tagG] (relation type not given).
Alkanesulfonate is linked to the complex of D5E69_01240 [ssuB] + D5E69_01235 [ssuC] + D5E69_01230 [ssuA] (relation type not given).
Sodium cation is linked to the complex of D5E69_06835 [natA] + D5E69_06840 [natB] (relation type not given).
Fe3+ is linked to the complex of potA group (potA, D5E69_01525 [afuC], D5E69_03990 [afuC], D5E69_04640 [afuC], D5E69_19455 [afuC]) + D5E69_03985 [afuB] group (D5E69_03985 [afuB], D5E69_04645 [afuB], D5E69_19450 [afuB], D5E69_20650 [afuB]) + D5E69_03980 [afuA] group (D5E69_03980 [afuA], D5E69_04635 [afuA], D5E69_19460 [afuA], D5E69_20640 [afuA]) (relation type not given).
L-Cystine is linked to the complex of D5E69_08005 [tcyC] + D5E69_03315 [tcyB]/D5E69_08000 [tcyB] + D5E69_03310 [tcyA]/D5E69_07995 [tcyA] (relation type not given).
Bacitracin is linked to the complex of D5E69_21635 [bceA] + D5E69_05475 [bceB]/D5E69_21640 [bceB] (relation type not given).
L-Arginine/L-Lysine/L-Histidine is linked to the complex of D5E69_14055 [artP] + D5E69_14050 [artQ] + D5E69_14045 [artR] (relation type not given).
Maltose/Maltodextrin is linked to ugpC (relation type not given).
Betaine/Choline/L-Proline is linked to the complex of proV + D5E69_01175 [proW] + D5E69_01180 [proX] (relation type not given).
Betaine/Choline/L-Proline is linked to the complex of D5E69_11980 [opuA]/D5E69_18380 [opuA] + D5E69_11975 [opuBD]/D5E69_11985 [opuBD] + D5E69_11970 [opuC]/D5E69_18385 [opuC] (relation type not given).
Galactose oligosaccharide/Cyclomaltodextrin/Maltodextrin is linked to the complex of ugpC + D5E69_08470 [ganQ] + D5E69_08465 [ganP] + D5E69_08460 [cycB] (relation type not given).
L-Lysine is linked to the complex of D5E69_22145 [lysY] + D5E69_22150 [lysX2] + D5E69_22155 [lysX1] (relation type not given).
L-Valine/L-Leucine/L-Isoleucine is linked to the complex of D5E69_14695 [livF] + D5E69_14700 [livG] + D5E69_14685 [livM] + D5E69_14690 [livH] + D5E69_14705 [livK] (relation type not given).
Melibiose/Raffinose/Isomaltotriose is linked to the complex of ugpC + D5E69_21865 [msmE] (relation type not given).
Lactose/L-Arabinose is linked to the complex of D5E69_19495 [lacG] + D5E69_19500 [lacF] + D5E69_19505 [lacE] (relation type not given).
Mannitol/D-Sorbitol is linked to ugpC (relation type not given).
D-Methionine is linked to the complex of D5E69_05295 [metN]/D5E69_17780 [metN]/D5E69_19410 [metN] + metI/D5E69_17775 [metI]/D5E69_19405 [metI] + D5E69_05285 [metQ]/D5E69_17770 [metQ]/D5E69_19400 [metQ] (relation type not given).
Sucrose/Maltose/alpha,alpha-Trehalose is linked to ugpC (relation type not given).
Digalacturonate is linked to the complex of D5E69_01295 [aguG] + D5E69_01290 [aguF] + D5E69_01280 [aguE] (relation type not given).
Aldotetraouronic acid is linked to the complex of D5E69_20060 [lplC] + D5E69_20065 [lplB] + D5E69_20055 [lplA] (relation type not given).
Oligopeptide is linked to the complex of D5E69_08645 [oppF]/D5E69_22230 [oppF] + D5E69_08640 [oppD]/D5E69_22235 [oppD] + D5E69_08635 [oppC]/D5E69_22240 [oppC] + D5E69_08630 [oppB]/D5E69_22245 [oppB] + D5E69_08625 [oppA]/D5E69_22225 [oppA] (relation type not given).
Dipeptide is linked to the complex of D5E69_11405 [dppD] + D5E69_11400 [dppC] + D5E69_11395 [dppB1] + D5E69_11410 [dppE] (relation type not given).
Cellobiose is linked to ugpC (relation type not given).
alpha-1,5-L-Arabinobiose/alpha-1,5-L-Arabinotriose/alpha-1,5-L-Arabinotetraose is linked to ugpC (relation type not given).
Chitobiose is linked to ugpC (relation type not given).
D-Glucose/D-Mannose is linked to ugpC (relation type not given).
Adenosine/Inosine/Uridine is linked to the complex of D5E69_03045 [bmpA]/D5E69_10440 [bmpA] + D5E69_10455 [nupC] + D5E69_10445 [nupA] + D5E69_10450 [nupB] (relation type not given).
Zinc cation is linked to the complex of D5E69_14970 [znuC] + D5E69_16970 [znuA] (relation type not given).
Zinc cation/Manganese/Fe2+ is linked to the complex of D5E69_13140 [troB] + D5E69_13130 [troD] + D5E69_13135 [troC] + D5E69_13145 [troA] (relation type not given).
D-Xylose is linked to D5E69_05450 [xylF] (relation type not given).
AI-2/D-Ribose/D-Xylose is linked to the complex of D5E69_02445 [rbsA] + rbsC + rbsB/D5E69_05435 [rbsB] (relation type not given).
Biotin is linked to D5E69_22100 [bioY] (relation type not given).
Biotin is linked to the complex of D5E69_00895 [ecfT]/D5E69_18530 [ecfT] + D5E69_00885 [ecfA1] + D5E69_22100 [bioY] + D5E69_00890 [ecfA2] (relation type not given).

## Genes
D5E69_03370: sulfate ABC transporter substrate-binding protein [K23163]
cysT (D5E69_03365): sulfate ABC transporter permease subunit CysT [K02046]
cysW (D5E69_03360): sulfate ABC transporter permease subunit CysW [K02047]
cysA (D5E69_03355): sulfate ABC transporter ATP-binding protein [K02045; EC 7.3.2.3]
D5E69_01230: aliphatic sulfonate ABC transporter substrate-binding protein [K15553]
D5E69_01235: ABC transporter permease subunit [K15554]
D5E69_01240: ATP-binding cassette domain-containing protein [K15555; EC 7.6.2.14]
D5E69_03980: extracellular solute-binding protein [K02012]
D5E69_04635: extracellular solute-binding protein [K02012]
D5E69_19460: extracellular solute-binding protein [K02012]
D5E69_20640: extracellular solute-binding protein [K02012]
D5E69_03985: ABC transporter permease subunit [K02011]
D5E69_04645: ABC transporter permease subunit [K02011]
D5E69_19450: ABC transporter permease subunit [K02011]
D5E69_20650: ABC transporter permease subunit [K02011]
D5E69_01525: ATP-binding cassette domain-containing protein [K02010; EC 7.2.2.7]
D5E69_03990: ATP-binding cassette domain-containing protein [K02010; EC 7.2.2.7]
D5E69_04640: ATP-binding cassette domain-containing protein [K02010; EC 7.2.2.7]
potA (D5E69_20645): polyamine ABC transporter ATP-binding protein [K02010; EC 7.2.2.7]
D5E69_19455: ATP-binding cassette domain-containing protein [K02010; EC 7.2.2.7]
D5E69_01180: glycine/betaine ABC transporter [K02002]
D5E69_01175: ABC transporter permease subunit [K02001]
proV (D5E69_01170): glycine betaine/L-proline ABC transporter ATP-binding protein ProV [K02000; EC 7.6.2.9]
D5E69_11970: glycine/betaine ABC transporter substrate-binding protein [K05845]
D5E69_18385: ABC transporter permease subunit [K05845]
D5E69_11975: ABC transporter permease subunit [K05846]
D5E69_11985: ABC transporter permease subunit [K05846]
D5E69_11980: betaine/proline/choline family ABC transporter ATP-binding protein [K05847; EC 7.6.2.9]
D5E69_18380: betaine/proline/choline family ABC transporter ATP-binding protein [K05847; EC 7.6.2.9]
ugpC (D5E69_08025): sn-glycerol-3-phosphate ABC transporter ATP-binding protein UgpC [K10112; EC 7.5.2.-]
D5E69_08460: extracellular solute-binding protein [K15770]
D5E69_08465: ABC transporter permease subunit [K15771]
D5E69_08470: ABC transporter permease subunit [K15772]
D5E69_21865: extracellular solute-binding protein [K10117]
D5E69_19505: extracellular solute-binding protein [K10188]
D5E69_19500: ABC transporter permease subunit [K10189]
D5E69_19495: ABC transporter permease subunit [K10190]
D5E69_01280: extracellular solute-binding protein [K17241]
D5E69_01290: ABC transporter permease subunit [K17242]
D5E69_01295: ABC transporter permease subunit [K17243]
D5E69_20055: DUF3502 domain-containing protein [K17318]
D5E69_20065: ABC transporter permease subunit [K17319]
D5E69_20060: ABC transporter permease subunit [K17320]
D5E69_05420: substrate-binding domain-containing protein [K10546]
D5E69_05430: sugar ABC transporter permease [K10547]
D5E69_03045: BMP family ABC transporter substrate-binding protein [K07335]
D5E69_10440: BMP family ABC transporter substrate-binding protein [K07335]
D5E69_10450: ABC transporter permease [K23535]
D5E69_10455: ABC transporter permease [K23536]
D5E69_10445: ATP-binding cassette domain-containing protein [K23537]
rbsB (D5E69_02455): ribose ABC transporter substrate-binding protein RbsB [K10439]
D5E69_05435: substrate-binding domain-containing protein [K10439]
rbsC (D5E69_02450): ribose ABC transporter permease [K10440]
D5E69_02445: ATP-binding cassette domain-containing protein [K10441; EC 7.5.2.7]
rbsD (D5E69_02440): D-ribose pyranase [K06726; EC 5.4.99.62]
D5E69_05450: substrate-binding domain-containing protein [K10543]
pstS (D5E69_14895): phosphate ABC transporter substrate-binding protein PstS family protein [K02040]
pstC (D5E69_14890): phosphate ABC transporter permease subunit PstC [K02037]
pstA (D5E69_14885): phosphate ABC transporter permease PstA [K02038]
pstB (D5E69_14875): phosphate ABC transporter ATP-binding protein [K02036; EC 7.3.2.1]
pstB (D5E69_14880): phosphate ABC transporter ATP-binding protein [K02036; EC 7.3.2.1]
D5E69_03310: transporter substrate-binding domain-containing protein [K02424]
D5E69_07995: transporter substrate-binding domain-containing protein [K02424]
D5E69_03315: ABC transporter permease subunit [K10009]
D5E69_08000: ABC transporter permease subunit [K10009]
D5E69_08005: ATP-binding cassette domain-containing protein [K10010; EC 7.4.2.1]
D5E69_14055: transporter substrate-binding domain-containing protein [K23059]
D5E69_14050: ABC transporter permease subunit [K17077]
D5E69_14045: ATP-binding cassette domain-containing protein [K23060; EC 7.4.2.1]
D5E69_22155: transporter substrate-binding domain-containing protein [K17073]
D5E69_22150: ABC transporter permease subunit [K17074]
D5E69_22145: ATP-binding cassette domain-containing protein [K17076]
D5E69_14705: ABC transporter substrate-binding protein [K01999]
D5E69_14690: branched-chain amino acid ABC transporter permease [K01997]
D5E69_14685: branched-chain amino acid ABC transporter permease [K01998]
D5E69_14700: ATP-binding cassette domain-containing protein [K01995]
D5E69_14695: ATP-binding cassette domain-containing protein [K01996]
D5E69_05285: MetQ/NlpA family ABC transporter substrate-binding protein [K02073]
D5E69_17770: methionine ABC transporter substrate-binding protein [K02073]
D5E69_19400: hypothetical protein [K02073]
metI (D5E69_05290): methionine ABC transporter permease MetI [K02072]
D5E69_17775: ABC transporter permease subunit [K02072]
D5E69_19405: ABC transporter permease subunit [K02072]
D5E69_05295: ATP-binding cassette domain-containing protein [K02071]
D5E69_17780: ATP-binding cassette domain-containing protein [K02071]
D5E69_19410: ATP-binding cassette domain-containing protein [K02071]
D5E69_08625: peptide ABC transporter substrate-binding protein [K15580]
D5E69_22225: peptide ABC transporter substrate-binding protein [K15580]
D5E69_08630: ABC transporter permease subunit [K15581]
D5E69_22245: ABC transporter permease subunit [K15581]
D5E69_08635: ABC transporter permease subunit [K15582]
D5E69_22240: ABC transporter permease subunit [K15582]
D5E69_08640: ATP-binding cassette domain-containing protein [K15583]
D5E69_22235: ATP-binding cassette domain-containing protein [K15583]
D5E69_08645: ATP-binding cassette domain-containing protein [K10823]
D5E69_22230: ATP-binding cassette domain-containing protein [K10823]
D5E69_11410: peptide ABC transporter substrate-binding protein [K16199]
D5E69_11395: ABC transporter permease subunit [K16200]
D5E69_11400: ABC transporter permease subunit [K16201]
D5E69_11405: ATP-binding cassette domain-containing protein [K16202]
D5E69_16970: zinc ABC transporter solute-binding protein [K09815]
D5E69_14970: ATP-binding cassette domain-containing protein [K09817; EC 7.2.2.20]
D5E69_13145: zinc ABC transporter solute-binding protein [K11707]
D5E69_13135: iron chelate uptake ABC transporter family permease subunit [K11708]
D5E69_13130: iron ABC transporter [K11709]
D5E69_13140: ATP-binding cassette domain-containing protein [K11710; EC 7.2.2.5]
D5E69_22100: biotin transporter BioY [K03523]
D5E69_00895: cobalt ABC transporter permease [K16785]
D5E69_18530: energy-coupling factor transporter transmembrane protein EcfT [K16785]
D5E69_00885: energy-coupling factor ABC transporter ATP-binding protein [K16786; EC 7.-.-.-]
D5E69_00890: energy-coupling factor ABC transporter ATP-binding protein [K16787; EC 7.-.-.-]
D5E69_20320: ABC transporter permease [K09692]
D5E69_20560: ABC transporter permease [K09692]
D5E69_20315: ATP-binding cassette domain-containing protein [K09693; EC 7.5.2.4]
tagH (D5E69_20565): teichoic acids export ABC transporter ATP-binding subunit TagH [K09693; EC 7.5.2.4]
D5E69_06840: ABC transporter permease subunit [K09696]
D5E69_06835: ATP-binding cassette domain-containing protein [K09697; EC 7.2.2.4]
D5E69_05475: FtsX-like permease family protein [K11632]
D5E69_21640: FtsX-like permease family protein [K11632]
D5E69_21635: ATP-binding cassette domain-containing protein [K11631]
D5E69_19150: FtsX-like permease family protein [K09811]
ftsE (D5E69_19155): cell division ATP-binding protein FtsE [K09812]
D5E69_07980: ATP-binding cassette domain-containing protein [K18889]
D5E69_09275: ATP-binding cassette domain-containing protein [K18889]
D5E69_10785: ATP-binding cassette domain-containing protein [K18889]
D5E69_09280: ATP-binding cassette domain-containing protein [K18890]
D5E69_10790: ATP-binding cassette domain-containing protein [K18890]
D5E69_07345: ATP-binding cassette domain-containing protein [K18104; EC 7.6.2.2]
D5E69_02335: ATP-binding cassette domain-containing protein [K18888]
cydC (D5E69_07785): thiol reductant ABC exporter subunit CydC [K16012]
cydD (D5E69_07780): thiol reductant ABC exporter subunit CydD [K16013]
abc-f (D5E69_18750): ABC-F type ribosomal protection protein [K18231]

The pathway described above: ABC transporters - Rossellomorea marisflavi
KEGG pathway rmf02010
Class: Environmental Information Processing > Membrane transport
